A KEGG organism pathway
Organism: Staphylococcus halotolerans (Prokaryotes > Bacteria > Bacilli > Staphylococcus)
Genes are placed on KEGG's reference pathway by orthology. The organism may not use every step.
Only part of this genome's gene assignments is listed here.

Genes:
- rpoB (AAB980_007420): DNA-directed RNA polymerase subunit beta [K03043; EC 2.7.7.6]
- rpoC (AAB980_007415): DNA-directed RNA polymerase subunit beta' [K03046; EC 2.7.7.6]
- rpoZ (AAB980_003755): DNA-directed RNA polymerase subunit omega [K03060; EC 2.7.7.6]

The pathway described above: RNA polymerase - Staphylococcus halotolerans
KEGG pathway stam03020
Class: Genetic Information Processing > Transcription
